Isoprenoid biosynthesis in Prochlorococcus marinus sub marinus CCMP1375 SS120

Genome GCF_000007925.1 (Cyanobacteriota); 9 of 18 orthologous groups present.

- GldA, Glycerol dehydrogenase (COG0371; EC 1.1.1.6): PRO_RS05460 (WP_011125260.1, 377 aa)
- LldD, Isopentenyl-diphosphate delta-isomerase (COG1304; EC 5.3.3.2): PRO_RS08620 (WP_011125903.1, 390 aa)
- Dxr, 1-deoxy-D-xylulose 5-phosphate reductoisomerase (COG0743; EC 1.1.1.267): PRO_RS06070 (WP_268741274.1, 417 aa)
- IspA, Geranylgeranyl pyrophosphate synthase (COG0142; EC 2.5.1.10): PRO_RS05130 (WP_011125194.1, 323 aa), PRO_RS05570 (WP_011125281.1, 300 aa)
- IspD, 2-C-methyl-D-erythritol 4-phosphate cytidylyltransferase (COG1211; EC 2.7.7.60): PRO_RS02315 (WP_011124608.1, 226 aa)
- IspE, 4-diphosphocytidyl-2-C-methyl-D-erythritol 2-phosphate synthase (COG1947; EC 2.7.1.148): PRO_RS03775 (WP_011124916.1, 319 aa)
- IspF, 2-C-methyl-D-erythritol 2,4-cyclodiphosphate synthase (COG0245; EC 4.6.1.12): PRO_RS06655 (WP_011125505.1, 407 aa)
- IspG, 4-hydroxy-3-methylbut-2-enyl diphosphate synthase IspG/GcpE (COG0821; EC 1.17.7.1;EC 1.17.7.3): PRO_RS05000 (WP_011125167.1, 407 aa)
- IspH, 4-Hydroxy-3-methylbut-2-enyl diphosphate reductase IspH (COG0761; EC 1.17.7.4): PRO_RS01495 (WP_011124451.1, 405 aa)
Not found in this genome: GlpA (COG0578), GpsA (COG0240), DAK1 (COG2376), PksG (COG3425), HMG1 (COG1257), ERG12 (COG1577), ERG8 (COG3890), MVD1 (COG3407), Idi (COG1443)
